A KEGG organism pathway
Organism: Nicrophorus vespilloides (burying beetle) (Eukaryotes > Animals > Insects > Coleoptera)
Projected from a reference pathway through KEGG orthologs, so not all of it need apply to this organism.

[Reactions]
Phenylpyruvate <=> L-Phenylalanine. L-Phenylalanine + 2-Oxoglutarate <=> Phenylpyruvate + L-Glutamate (R00694, EC 2.6.1.1, 2.6.1.5). Catalysed by tyrosine aminotransferase: 108556349, 108556355; aspartate aminotransferase, cytoplasmic: Got1 (108563539); aspartate aminotransferase, mitochondrial: Got2 (108565535).
Phenylpyruvate => 2-Hydroxyphenylacetate. Phenylpyruvate + Oxygen <=> 2-Hydroxyphenylacetate + CO2 (R01372, EC 1.13.11.27). Catalysed by 4-hydroxyphenylpyruvate dioxygenase: 108564730.
L-Phenylalanine => Phenethylamine. L-Phenylalanine <=> Phenethylamine + CO2 (R00699, EC 4.1.1.28). Catalysed by aromatic-L-amino-acid/L-tryptophan decarboxylase: 108562887, 108562888, 108562894.
L-Phenylalanine => L-Tyrosine. Tetrahydrobiopterin + L-Phenylalanine + Oxygen <=> Dihydrobiopterin + L-Tyrosine + H2O (R01795, EC 1.14.16.1). Catalysed by phenylalanine-4-hydroxylase: 108565046.

The pathway described above: Phenylalanine metabolism - Nicrophorus vespilloides (burying beetle)
KEGG pathway nvl00360
Class: Metabolism > Amino acid metabolism
